(R)-pantothenate biosynthesis in Tolypocladium capitatum

Class: Cofactor biosynthesis. Proteins placed by automatic annotation (unreviewed entries).

Sub-pathway: (R)-pantoate from 3-methyl-2-oxobutanoate
Step 1 of 2: 3-methyl-2-oxobutanoate hydroxymethyltransferase (EC 2.1.2.11). Genes: TCAP_03217 (A0A2K3QH49)
  (6R)-5,10-methylene-5,6,7,8-tetrahydrofolate + 3-methyl-2-oxobutanoate + H2O = 2-dehydropantoate + (6S)-5,6,7,8-tetrahydrofolate [RHEA:11824]

Sub-pathway: (R)-pantothenate from (R)-pantoate and beta-alanine
Step 1 of 1: pantoate--beta-alanine ligase (AMP-forming) (EC 6.3.2.1). Genes: TCAP_03653 (A0A2K3QFU0)
  (R)-pantoate + beta-alanine + ATP = (R)-pantothenate + AMP + diphosphate + H(+) [RHEA:10912]
